Alanine and aspartate metabolism in Alistipes onderdonkii ERR1022461
Subsystem of AGORA2 Alistipes onderdonkii ERR1022461, a genome-scale metabolic model of Alistipes onderdonkii ERR1022461, version 2.01. It holds 8 reactions and 9 genes.

- L-alanine + H2O + NAD+ <=> H+ + NADH + Ammonium + Pyruvate in the cytosol. Alanine dehydrogenase (EC 1.4.1.1), encoded by ERR1022461.contigs.RAST.CDS.1033. MetaNetX MNXR81648.
- L-alanine <=> D-alanine in the cytosol. Alanine Racemase (EC 5.1.1.1), encoded by ERR1022461.contigs.RAST.CDS.644. Rhea 20252; KEGG R00401; MetaNetX MNXR95693.
- 2 D-alanine + ATP => ADP + D-Alanyl-D-alanine + H+ + phosphate in the cytosol. D-alanine--D-alanine ligase (EC 6.3.2.4), no gene assigned. MetaNetX MNXR614.
- L-aspartate + ATP + L-citrulline => AMP + N(omega)-(L-Arginino)succinate + H+ + Diphosphate in the cytosol. Argininosuccinate Synthase (EC 6.3.4.5), encoded by ERR1022461.contigs.RAST.CDS.1175. Rhea 10935; KEGG R01954; MetaNetX MNXR95949.
- N(omega)-(L-Arginino)succinate <=> L-arginine + Fumarate in the cytosol. Argininosuccinate Lyase (EC 4.3.2.1), encoded by ERR1022461.contigs.RAST.CDS.1182. Rhea 24023; KEGG R01086; MetaNetX MNXR95948.
- L-aspartate + ATP + L-glutamine + H2O => AMP + L-asparagine + L-glutamate + H+ + Diphosphate in the cytosol. Asparagine Synthase (Glutamine-Hydrolysing) (EC 6.3.5.4), encoded by ERR1022461.contigs.RAST.CDS.110. Rhea 12231; KEGG R00578; MetaNetX MNXR96059.
- 2-Oxoglutarate + L-aspartate <=> L-glutamate + Oxaloacetate in the cytosol. Aspartate Transaminase (EC 2.6.1.1), encoded by ERR1022461.contigs.RAST.CDS.2773 or ERR1022461.contigs.RAST.CDS.770 or ERR1022461.contigs.RAST.CDS.1600. Rhea 21827; KEGG R00355; MetaNetX MNXR96079.
- L-aspartate => Fumarate + Ammonium in the cytosol. L-aspartase (EC 4.3.1.1), encoded by ERR1022461.contigs.RAST.CDS.976. Rhea 16604; KEGG R00490; MetaNetX MNXR96099.